5-phospho-alpha-D-ribose 1-diphosphate biosynthesis in Minwuia thermotolerans

Class: Metabolic intermediate biosynthesis. Proteins placed by automatic annotation (unreviewed entries).

Sub-pathway: 5-phospho-alpha-D-ribose 1-diphosphate from D-ribose 5-phosphate (route I)
Step 1 of 1: ribose-phosphate diphosphokinase (EC 2.7.6.1). Genes: prs (CVT23_09500, A0A2M9G2R4)
  D-ribose 5-phosphate + ATP = 5-phospho-alpha-D-ribose 1-diphosphate + AMP + H(+) [RHEA:15609]

Sub-pathway: 5-phospho-alpha-D-ribose 1-diphosphate from D-ribose 5-phosphate (route II)
Step 3 of 3: ribose 1,5-bisphosphate phosphokinase (EC 2.7.4.23). Genes: phnN (CVT23_14405, A0A2M9G050)
  alpha-D-ribose 1,5-bisphosphate + ATP = 5-phospho-alpha-D-ribose 1-diphosphate + ADP [RHEA:20109]
